Nucleotide metabolism > purines > ribonucleotide (RN) anabolism > succino-aminoimidazole-carboximide RN synthetase (PUR7)
Zea mays, MapMan bin assignment (MapMan store resource 537)

Identifier: 6.1.1.7
Parent bin: Nucleotide metabolism > purines > ribonucleotide (RN) anabolism

Genes assigned to this bin (4):
LOC100282707, Zm00001d005652, Zm00001d020779, Zm00001d039231
